Pathway: Benzoate degradation - Phocaeicola coprophilus
KEGG pathway pcop00362
Organism: Phocaeicola coprophilus (Prokaryotes > Bacteria > Bacteroidota > Phocaeicola)
Genes are placed on KEGG's reference pathway by orthology. The organism may not use every step.
Class: Metabolism > Xenobiotics biodegradation and metabolism

[Reactions]
* 2-Carboxy-2,5-dihydro-5-oxofuran-2-acetate <=> 2-Oxo-2,3-dihydrofuran-5-acetate. 2-Carboxy-2,5-dihydro-5-oxofuran-2-acetate <=> 2-Oxo-2,3-dihydrofuran-5-acetate + CO2 (R03470, EC 4.1.1.44). Catalysed by 4-carboxymuconolactone decarboxylase: I6J50_07075.
* Glutaconyl-1-CoA => Crotonoyl-CoA. Glutaconyl-1-CoA <=> Crotonoyl-CoA + CO2 (R03028, EC 1.3.8.6, 7.2.4.5). Catalysed by carboxybiotin decarboxylase: I6J50_10180, I6J50_11595; glutaconyl-CoA/methylmalonyl-CoA decarboxylase subunit gamma: I6J50_10185.
